Path2Models BMID000000141820: Glycerophospholipid metabolism
Organism: Azospirillum sp. (strain B510)
28 reactions and 38 genes.
The model assigns no subsystems; reactions are grouped by the KEGG pathway of their KEGG reaction, so a group may be only a fragment of its pathway. Arrows are two-way because the pipeline did not curate directions.

- H(+) + CMP + 3-sn-phosphatidyl-L-serine <=> a CDP-diacylglycerol + L-serine in the intracellular. CDP-diacylglycerol:L-serine 3-phosphatidyltransferase (EC 2.7.8.8), encoded by AZL_021060 or MetaCyc_GBYD_2139_MONOMER.
- H(+) + a 1,2-diacyl-sn-glycero-3-phosphocholine + CMP <=> a CDP-diacylglycerol + choline in the intracellular. CDP-diacylglycerol:choline O-phosphatidyltransferase (EC 2.7.8.24), encoded by AZL_005000 or MetaCyc_GBYD_511_MONOMER.
- H(+) + diphosphate(3-) + a CDP-diacylglycerol <=> H(+) + a 1,2-diacylglycerol-3-phosphate + CTP(3-) in the intracellular. CTP:phosphatidate cytidyltransferase (EC 2.7.7.41), encoded by AZL_016210 or AZL_d04420 or MetaCyc_GBYD_5727_MONOMER or MetaCyc_GBYD_1647_MONOMER.
- a 1,2-diacylglycerol-3-phosphate + CoA <=> 1-acyl-sn-glycerol 3-phosphate + acyl-CoA in the intracellular. acyl-CoA:1-acyl-sn-glycerol-3-phosphate 2-O-acyltransferase (EC 2.3.1.51), encoded by AZL_000510 or AZL_d00070 or MetaCyc_GBYD_51_MONOMER or MetaCyc_GBYD_5289_MONOMER.
- CoA + 1-acyl-sn-glycerol 3-phosphate <=> acyl-CoA + sn-glycerol 3-phosphate(2-) in the intracellular. acyl-CoA:sn-glycerol-3-phosphate 1-O-acyltransferase (EC 2.3.1.15), encoded by AZL_010230 or AZL_015650.
- H2O + sn-glycero-3-phosphoethanolamine zwitterion <=> H(+) + ethanolamine + sn-glycerol 3-phosphate(2-) in the intracellular. sn-Glycero-3-phosphoethanolamine glycerophosphohydrolase (EC 3.1.4.2, 3.1.4.46), encoded by AZL_026190.
- NH4(+) + acetaldehyde <=> ethanolamine in the intracellular. ethanolamine ammonia-lyase (acetaldehyde-forming) (EC 4.3.1.7), encoded by AZL_d02200 or AZL_d02210 or MetaCyc_GBYD_5502_MONOMER or MetaCyc_GBYD_5503_MONOMER.
- ethanolamine + 3-sn-phosphatidyl-L-serine <=> sn-glycero-3-phosphoethanolamine zwitterion + L-serine in the intracellular. L-1-phosphatidylethanolamine:L-serine phosphatidyltransferase (EC 2.7.8.29), encoded by AZL_021070.
- H2O + 1-acyl-sn-glycero-3-phosphoethanolamine <=> H(+) + sn-glycero-3-phosphoethanolamine zwitterion + fatty acid anion in the intracellular. 1-Acyl-sn-glycero-3-phosphoethanolamine aldehydohydrolase (EC 3.1.1.5), encoded by AZL_006260.
- H2O + 2-acyl-sn-glycero-3-phosphoethanolamine <=> sn-glycero-3-phosphoethanolamine zwitterion + fatty acid anion in the intracellular. L-2-Lysophosphatidylethanolamine aldehydohydrolase (EC 3.1.1.5), encoded by AZL_006260.
- H2O + 2-acylglycerophosphocholine <=> H(+) + L-alpha-glycerophosphocholine + fatty acid anion in the intracellular. R02744 (EC 3.1.1.5), encoded by AZL_006260 or MetaCyc_GBYD_641_MONOMER.
- H2O + 1-acylglycerophosphocholine <=> L-alpha-glycerophosphocholine + fatty acid anion in the intracellular. 1-Acyl-sn-glycero-3-phosphocholine acylhydrolase (EC 3.1.1.4, 3.1.1.5), encoded by AZL_006260.
- H2O + L-alpha-glycerophosphocholine <=> H(+) + sn-glycerol 3-phosphate(2-) + choline in the intracellular. sn-Glycero-3-phosphocholine glycerophosphohydrolase (EC 3.1.4.2, 3.1.4.46), encoded by AZL_026190.
- H(+) + a 1,2-diacylglycerol-3-phosphate + choline <=> a 1,2-diacyl-sn-glycero-3-phosphocholine + H2O in the intracellular. Phosphatidylcholine phosphatidohydrolase (EC 3.1.4.4), encoded by MetaCyc_GBYD_5507_MONOMER.
- H(+) + a 1,2-diacyl-sn-glycero-3-phosphocholine + S-adenosyl-L-homocysteine <=> S-adenosyl-L-methionine + phosphatidyl-N,N-dimethylethanolamine in the intracellular. S-Adenosyl-L-methionine:phosphatidyl-N-dimethylethanolamine N-methyltransferase (EC 2.1.1.16, 2.1.1.71), encoded by AZL_e02950 or MetaCyc_GBYD_6109_MONOMER.
- H(+) + S-adenosyl-L-homocysteine + phosphatidyl-N,N-dimethylethanolamine <=> S-adenosyl-L-methionine + phosphatidyl-N-methylethanolamine in the intracellular. S-Adenosyl-L-methionine:phosphatidyl-N-methylethanolamine N-methyltransferase (EC 2.1.1.16, 2.1.1.71), encoded by AZL_e02950 or MetaCyc_GBYD_6109_MONOMER.
- H(+) + S-adenosyl-L-homocysteine + phosphatidyl-N-methylethanolamine <=> S-adenosyl-L-methionine + sn-glycero-3-phosphoethanolamine zwitterion in the intracellular. S-Adenosyl-L-methionine:phosphatidylethanolamine N-methyltransferase (EC 2.1.1.17), encoded by AZL_e02950 or MetaCyc_GBYD_6109_MONOMER.
- H(+) + S-adenosyl-L-homocysteine + N,N-dimethylethanolamine phosphate(1-) <=> N-methylethanolaminium phosphate(1-) + S-adenosyl-L-methionine in the intracellular. S-Adenosyl-L-methionine:methylethanolamine phosphate N-methyltransferase (EC 2.1.1.103), encoded by MetaCyc_GBYD_2360_MONOMER.
- H(+) + N-methylethanolaminium phosphate(1-) + S-adenosyl-L-homocysteine <=> S-adenosyl-L-methionine + phosphoethanolamine in the intracellular. S-Adenosyl-L-methionine:ethanolamine-phosphate N-methyltransferase (EC 2.1.1.103), encoded by MetaCyc_GBYD_2360_MONOMER.
- H(+) + S-adenosyl-L-homocysteine + choline phosphate <=> S-adenosyl-L-methionine + N,N-dimethylethanolamine phosphate(1-) in the intracellular. S-Adenosyl-L-methionine:phosphodimethylethanolamine N-methyltransferase (EC 2.1.1.103), encoded by MetaCyc_GBYD_2360_MONOMER.
- H(+) + 3-sn-phosphatidyl-L-serine <=> CO(2) + sn-glycero-3-phosphoethanolamine zwitterion in the intracellular. Phsophatidyl-L-serine carboxy-lyase (EC 4.1.1.65), encoded by AZL_021070 or MetaCyc_GBYD_2140_MONOMER.
- 2-acyl-sn-glycero-3-phosphoethanolamine + acyl-[acyl-carrier protein] <=> sn-glycero-3-phosphoethanolamine zwitterion + holo-[acyl-carrier protein] in the intracellular. 2-Acyl-sn-glycero-3-phosphoethanolamine O-acyltransferase (EC 2.3.1.40), encoded by AZL_d04390.
- H(+) + NADH(2-) + glycerone phosphate <=> sn-glycerol 3-phosphate(2-) + NAD(+) in the intracellular. sn-Glycerol-3-phosphate:NAD+ 2-oxidoreductase (EC 1.1.1.261, 1.1.1.8, 1.1.1.94), encoded by AZL_004060.
- H(+) + NADPH + glycerone phosphate <=> NADP(+) + sn-glycerol 3-phosphate(2-) in the intracellular. sn-Glycerol-3-phosphate:NADP+ 2-oxidoreductase (EC 1.1.1.261, 1.1.1.94), encoded by AZL_004060 or MetaCyc_GBYD_6122_MONOMER or MetaCyc_GBYD_411_MONOMER.
- H(+) + sn-glycerol 3-phosphate(2-) + FAD <=> H(+) + FADH2 + glycerone phosphate in the intracellular. sn-Glycerol-3-phosphate:(acceptor) 2-oxidoreductase (EC 1.1.5.3, 1.1.99.5), encoded by AZL_e03080.
- H(+) + CMP + 3-(3-sn-phosphatidyl)-sn-glycerol 1-phosphate <=> a CDP-diacylglycerol + sn-glycerol 3-phosphate(2-) in the intracellular. CDP-diacylglycerol:sn-glycerol-3-phosphate 3-phosphatidyltransferase (EC 2.7.8.5), encoded by AZL_013120 or AZL_015480 or MetaCyc_GBYD_5725_MONOMER or MetaCyc_GBYD_1333_MONOMER or MetaCyc_GBYD_1574_MONOMER.
- H2O + 3-(3-sn-phosphatidyl)-sn-glycerol 1-phosphate <=> sn-glycerol 3-phosphate(2-) + phosphate in the intracellular. Phosphatidylglycerophosphate phosphohydrolase (EC 3.1.3.27), no gene assigned.
- H(+) + a 1,2-diacylglycerol-3-phosphate + ADP <=> ATP + 1,2-diacyl-sn-glycerol in the intracellular. ATP:1,2-diacylglycerol 3-phosphotransferase (EC 2.7.1.107), encoded by MetaCyc_GBYD_1430_MONOMER.